O-Antigen nucleotide sugar biosynthesis - Limosilactobacillus gastricus
KEGG pathway lgas00541
Organism: Limosilactobacillus gastricus (Prokaryotes > Bacteria > Bacilli > Limosilactobacillus)
The steps and any description are KEGG's general ones. This genome's genes are matched to them by orthology.
Class: Metabolism > Glycan biosynthesis and metabolism

[Reactions]
* UDP-N-acetyl-alpha-D-glucosamine <=> UDP-N-acetyl-D-mannosamine (R00420, EC 5.1.3.14). Catalysed by UDP-N-acetylglucosamine 2-epimerase (non-hydrolysing): LG045_00200.
* D-Glucose 1-phosphate <=> UDP-glucose. UTP + D-Glucose 1-phosphate <=> Diphosphate + UDP-glucose (R00289, EC 2.7.7.9). Catalysed by UTP--glucose-1-phosphate uridylyltransferase: galU (LG045_01550).
* N-Acetyl-alpha-D-glucosamine 1-phosphate => UDP-N-acetyl-alpha-D-glucosamine. UTP + N-Acetyl-alpha-D-glucosamine 1-phosphate <=> Diphosphate + UDP-N-acetyl-alpha-D-glucosamine (R00416, EC 2.7.7.23). Catalysed by bifunctional UDP-N-acetylglucosamine pyrophosphorylase / glucosamine-1-phosphate N-acetyltransferase: glmU (LG045_01215).

[Other genes on the map]
* galE (LG045_01395): UDP-glucose 4-epimerase GalE [K01784; EC 5.1.3.2]
* glf (LG045_02735): UDP-galactopyranose mutase [K01854; EC 5.4.99.9]
* manA (LG045_08060): mannose-6-phosphate isomerase, class I [K01809; EC 5.3.1.8]
